One subsystem of Photobacterium_phosphoreum_MAG_02_testmultiplegenomes (TheMEMOLab/SalmonMicrobialGenomeAtlas_SMGA), a genome-scale metabolic model of Photobacterium phosphoreum: 26 reactions and 37 genes.
The model file names no subsystems; reactions are grouped by the subsystem or pathway that their identifiers have in BiGG, VMH, KEGG or MetaCyc, so a group may be only a fragment of its pathway.

1. ATP L aspartate 4 phosphotransferase, EC 2.7.2.4
   ATP + L-Aspartate <=> ADP + 4-Phospho-L-aspartate  (cytosol)
   Genes: Photobacterium_phosphoreum_MAG_02__testmultiplegenomes.RAST.CDS.4409 or Photobacterium_phosphoreum_MAG_02__testmultiplegenomes.RAST.CDS.2288 or Photobacterium_phosphoreum_MAG_02__testmultiplegenomes.RAST.CDS.798 or Photobacterium_phosphoreum_MAG_02__testmultiplegenomes.RAST.CDS.1236

2. L Aspartate 4 semialdehyde NADP plus oxidoreductase phosphorylating, EC 1.2.1.11
   H+ + NADPH + 4-Phospho-L-aspartate => Phosphate + NADP+ + L-Aspartate 4-semialdehyde  (cytosol)
   Genes: Photobacterium_phosphoreum_MAG_02__testmultiplegenomes.RAST.CDS.4264 or Photobacterium_phosphoreum_MAG_02__testmultiplegenomes.RAST.CDS.2968

3. L Homoserine NAD plus oxidoreductase, EC 1.1.1.3
   NAD+ + L-Homoserine <=> H+ + NADH + L-Aspartate 4-semialdehyde  (cytosol)
   Genes: Photobacterium_phosphoreum_MAG_02__testmultiplegenomes.RAST.CDS.798 or Photobacterium_phosphoreum_MAG_02__testmultiplegenomes.RAST.CDS.4409

4. L homoserine NADP plus oxidoreductase, EC 1.1.1.3
   NADP+ + L-Homoserine <=> H+ + NADPH + L-Aspartate 4-semialdehyde  (cytosol)
   Genes: Photobacterium_phosphoreum_MAG_02__testmultiplegenomes.RAST.CDS.798 or Photobacterium_phosphoreum_MAG_02__testmultiplegenomes.RAST.CDS.4409

5. O phospho L serine phosphohydrolase, EC 3.1.3.3
   H2O + O-Phospho-L-serine => Phosphate + L-Serine  (cytosol)
   Genes: Photobacterium_phosphoreum_MAG_02__testmultiplegenomes.RAST.CDS.2754 or Photobacterium_phosphoreum_MAG_02__testmultiplegenomes.RAST.CDS.1999

6. L serine ammonia lyase, EC 4.2.1.13, 4.3.1.17, 4.3.1.19
   L-Serine => Ammonium + Pyruvate  (cytosol)
   Genes: (Photobacterium_phosphoreum_MAG_02__testmultiplegenomes.RAST.CDS.3076 and Photobacterium_phosphoreum_MAG_02__testmultiplegenomes.RAST.CDS.3076) or Photobacterium_phosphoreum_MAG_02__testmultiplegenomes.RAST.CDS.2546

7. L Serine pyruvate aminotransferase, EC 2.6.1.51
   Pyruvate + L-Serine <=> L-Alanine + Hydroxypyruvate  (cytosol)
   Genes: Photobacterium_phosphoreum_MAG_02__testmultiplegenomes.RAST.CDS.2287

8. D Glycerate NAD plus 2 oxidoreductase, EC 1.1.1.26, 1.1.1.29, 1.1.1.81
   NAD+ + glyc_R <=> H+ + NADH + Hydroxypyruvate  (cytosol)
   Genes: Photobacterium_phosphoreum_MAG_02__testmultiplegenomes.RAST.CDS.3270

9. D Glycerate NADP plus 2 oxidoreductase, EC 1.1.1.79, 1.1.1.81
   NADP+ + glyc_R <=> H+ + NADPH + Hydroxypyruvate  (cytosol)
   Genes: Photobacterium_phosphoreum_MAG_02__testmultiplegenomes.RAST.CDS.3270

10. 5 10 Methylenetetrahydrofolate glycine hydroxymethyltransferase, EC 2.1.2.1
   H2O + Glycine + 5,10-Methylenetetrahydrofolate <=> L-Serine + 5,6,7,8-Tetrahydrofolate  (cytosol)
   Genes: Photobacterium_phosphoreum_MAG_02__testmultiplegenomes.RAST.CDS.2085

11. L serine hydro lyase adding 1 C indol 3 ylglycerol 3 phosphate L tryptophan and glyceraldehyde 3 phosphate forming, EC 4.2.1.20
   L-Serine + C'-(3-Indolyl)-glycerol 3-phosphate => H2O + L-Tryptophan + Glyceraldehyde 3-phosphate  (cytosol)
   Genes: Photobacterium_phosphoreum_MAG_02__testmultiplegenomes.RAST.CDS.3817 and Photobacterium_phosphoreum_MAG_02__testmultiplegenomes.RAST.CDS.3818

12. S aminomethyldihydrolipoylprotein 6S tetrahydrofolate aminomethyltransferase ammonia forming, EC 2.1.2.10
   5,6,7,8-Tetrahydrofolate + S Aminomethyldihydrolipoylprotein => Ammonium + 5,10-Methylenetetrahydrofolate + Dihydrolipolprotein  (cytosol)
   Genes: Photobacterium_phosphoreum_MAG_02__testmultiplegenomes.RAST.CDS.1132 and (Photobacterium_phosphoreum_MAG_02__testmultiplegenomes.RAST.CDS.1131 or Photobacterium_phosphoreum_MAG_02__testmultiplegenomes.RAST.CDS.1194)

13. ATP R glycerate 3 phosphotransferase, EC 2.7.1.31
   ATP + glyc_R => H+ + ADP + 3-Phospho-D-glycerate  (cytosol)
   Genes: Photobacterium_phosphoreum_MAG_02__testmultiplegenomes.RAST.CDS.2928

14. 3 Phospho D glycerate NAD plus 2 oxidoreductase, EC 1.1.1.95
   NAD+ + 3-Phospho-D-glycerate <=> H+ + NADH + 3-Phosphohydroxypyruvate  (cytosol)
   Genes: Photobacterium_phosphoreum_MAG_02__testmultiplegenomes.RAST.CDS.1313 or Photobacterium_phosphoreum_MAG_02__testmultiplegenomes.RAST.CDS.1187

15. 3 Phosphoserine 2 oxoglutarate aminotransferase, EC 2.6.1.52
   2-Oxoglutarate + O-Phospho-L-serine <=> L-Glutamate + 3-Phosphohydroxypyruvate  (cytosol)
   Genes: Photobacterium_phosphoreum_MAG_02__testmultiplegenomes.RAST.CDS.467

16. ATP L homoserine O phosphotransferase, EC 2.7.1.39
   ATP + L-Homoserine => H+ + ADP + O-Phospho-L-homoserine  (cytosol)
   Genes: Photobacterium_phosphoreum_MAG_02__testmultiplegenomes.RAST.CDS.4410

17. O phospho L homoserine phosphate lyase adding waterL threonine forming, EC 4.2.3.1, 4.2.99.2
   H2O + O-Phospho-L-homoserine => Phosphate + L-Threonine  (cytosol)
   Genes: Photobacterium_phosphoreum_MAG_02__testmultiplegenomes.RAST.CDS.4411

18. L threonine acetaldehyde lyase glycine forming, EC 4.1.2.5
   L-Threonine <=> Acetaldehyde + Glycine  (cytosol)
   Genes: Photobacterium_phosphoreum_MAG_02__testmultiplegenomes.RAST.CDS.3155 or Photobacterium_phosphoreum_MAG_02__testmultiplegenomes.RAST.CDS.401

19. L Allothreonine acetaldehyde lyase, EC 4.1.2.48, 4.1.2.49, 4.1.2.5
   L-Allo-threonine <=> Acetaldehyde + Glycine  (cytosol)
   Genes: Photobacterium_phosphoreum_MAG_02__testmultiplegenomes.RAST.CDS.401 or Photobacterium_phosphoreum_MAG_02__testmultiplegenomes.RAST.CDS.3155

20. Acetyl CoA glycine C acetyltransferase, EC 2.3.1.29
   Acetyl-CoA + Glycine => CoA + L-2-Amino-3-oxobutanoate  (cytosol)
   Genes: Photobacterium_phosphoreum_MAG_02__testmultiplegenomes.RAST.CDS.2228 or Photobacterium_phosphoreum_MAG_02__testmultiplegenomes.RAST.CDS.2151

21. L threonine NAD plus oxidoreductase, EC 1.1.1.103
   NAD+ + L-Threonine <=> H+ + NADH + L-2-Amino-3-oxobutanoate  (cytosol)
   Genes: Photobacterium_phosphoreum_MAG_02__testmultiplegenomes.RAST.CDS.2152

22. succinyl CoA glycine C succinyltransferase decarboxylating, EC 2.3.1.37
   H+ + Glycine + Succinyl-CoA => CO2 + 5-Amino-4-oxopentanoate + CoA  (cytosol)
   Genes: unknown gene

23. glycine lipoylprotein oxidoreductase decarboxylating and acceptor aminomethylating, EC 1.4.4.2
   H+ + Glycine + Lipoylprotein => CO2 + S Aminomethyldihydrolipoylprotein  (cytosol)
   Genes: Photobacterium_phosphoreum_MAG_02__testmultiplegenomes.RAST.CDS.1130

24. L threonine ammonia lyase 2 oxobutanoate forming, EC 4.3.1.19
   L-Threonine => Ammonium + 2-Oxobutanoate  (cytosol)
   Genes: Photobacterium_phosphoreum_MAG_02__testmultiplegenomes.RAST.CDS.2546

25. aminoacetone oxygen oxidoreductasedeaminating, EC 1.4.3.21, 1.4.3.4
   H2O + O2 + Aminoacetone => Ammonium + Hydrogen peroxide + Methylglyoxal  (cytosol)
   Genes: Photobacterium_phosphoreum_MAG_02__testmultiplegenomes.RAST.CDS.4198

26. R08557, EC 1.1.1.1
   NAD+ + Choline <=> H+ + NADH + Betaine aldehyde  (cytosol)
   Genes: Photobacterium_phosphoreum_MAG_02__testmultiplegenomes.RAST.CDS.3764 or Photobacterium_phosphoreum_MAG_02__testmultiplegenomes.RAST.CDS.1179 or Photobacterium_phosphoreum_MAG_02__testmultiplegenomes.RAST.CDS.1067 or Photobacterium_phosphoreum_MAG_02__testmultiplegenomes.RAST.CDS.1066 or Photobacterium_phosphoreum_MAG_02__testmultiplegenomes.RAST.CDS.1389 or Photobacterium_phosphoreum_MAG_02__testmultiplegenomes.RAST.CDS.3806

Genes: Photobacterium_phosphoreum_MAG_02__testmultiplegenomes.RAST.CDS.3076, Photobacterium_phosphoreum_MAG_02__testmultiplegenomes.RAST.CDS.2546, Photobacterium_phosphoreum_MAG_02__testmultiplegenomes.RAST.CDS.2228, Photobacterium_phosphoreum_MAG_02__testmultiplegenomes.RAST.CDS.2151, Photobacterium_phosphoreum_MAG_02__testmultiplegenomes.RAST.CDS.4409, Photobacterium_phosphoreum_MAG_02__testmultiplegenomes.RAST.CDS.2288, Photobacterium_phosphoreum_MAG_02__testmultiplegenomes.RAST.CDS.798, Photobacterium_phosphoreum_MAG_02__testmultiplegenomes.RAST.CDS.1236, Photobacterium_phosphoreum_MAG_02__testmultiplegenomes.RAST.CDS.2754, Photobacterium_phosphoreum_MAG_02__testmultiplegenomes.RAST.CDS.1999, Photobacterium_phosphoreum_MAG_02__testmultiplegenomes.RAST.CDS.2287, Photobacterium_phosphoreum_MAG_02__testmultiplegenomes.RAST.CDS.3155, Photobacterium_phosphoreum_MAG_02__testmultiplegenomes.RAST.CDS.401, Photobacterium_phosphoreum_MAG_02__testmultiplegenomes.RAST.CDS.2085, Photobacterium_phosphoreum_MAG_02__testmultiplegenomes.RAST.CDS.3270, Photobacterium_phosphoreum_MAG_02__testmultiplegenomes.RAST.CDS.2152, Photobacterium_phosphoreum_MAG_02__testmultiplegenomes.RAST.CDS.4411, Photobacterium_phosphoreum_MAG_02__testmultiplegenomes.RAST.CDS.1313, Photobacterium_phosphoreum_MAG_02__testmultiplegenomes.RAST.CDS.1187, Photobacterium_phosphoreum_MAG_02__testmultiplegenomes.RAST.CDS.2928, Photobacterium_phosphoreum_MAG_02__testmultiplegenomes.RAST.CDS.4410, Photobacterium_phosphoreum_MAG_02__testmultiplegenomes.RAST.CDS.4264, Photobacterium_phosphoreum_MAG_02__testmultiplegenomes.RAST.CDS.2968, Photobacterium_phosphoreum_MAG_02__testmultiplegenomes.RAST.CDS.4198, Photobacterium_phosphoreum_MAG_02__testmultiplegenomes.RAST.CDS.3817, Photobacterium_phosphoreum_MAG_02__testmultiplegenomes.RAST.CDS.3818, Photobacterium_phosphoreum_MAG_02__testmultiplegenomes.RAST.CDS.467, Photobacterium_phosphoreum_MAG_02__testmultiplegenomes.RAST.CDS.1130, Photobacterium_phosphoreum_MAG_02__testmultiplegenomes.RAST.CDS.1132, Photobacterium_phosphoreum_MAG_02__testmultiplegenomes.RAST.CDS.1131, Photobacterium_phosphoreum_MAG_02__testmultiplegenomes.RAST.CDS.1194, Photobacterium_phosphoreum_MAG_02__testmultiplegenomes.RAST.CDS.3764, Photobacterium_phosphoreum_MAG_02__testmultiplegenomes.RAST.CDS.1179, Photobacterium_phosphoreum_MAG_02__testmultiplegenomes.RAST.CDS.1067, Photobacterium_phosphoreum_MAG_02__testmultiplegenomes.RAST.CDS.1066, Photobacterium_phosphoreum_MAG_02__testmultiplegenomes.RAST.CDS.1389, Photobacterium_phosphoreum_MAG_02__testmultiplegenomes.RAST.CDS.3806

Subsystem: Glycine, serine and threonine metabolism